Organism: Mycolicibacterium fluoranthenivorans. Proteins placed by automatic annotation (unreviewed entries).

Sub-pathway: (S)-malate from isocitrate
Step 2 of 2: malate synthase (EC 2.3.3.9). Genes: glcB (FHU31_003430, A0A7X5U161)
  glyoxylate + acetyl-CoA + H2O = (S)-malate + CoA + H(+) [RHEA:18181]

Pathway: glyoxylate cycle (carbohydrate metabolism) in Mycolicibacterium fluoranthenivorans.
